Fatty acid beta-oxidation in Lentzea jiangxiensis

Class: Lipid metabolism. Proteins placed by automatic annotation (unreviewed entries).

Member: 3-hydroxyacyl-CoA dehydrogenase (EC 1.1.1.35). Genes: SAMN05421507_1011383 (A0A1H0GVX8), SAMN05421507_13027 (A0A1H0X2S7)
  a (3S)-3-hydroxyacyl-CoA + NAD(+) = a 3-oxoacyl-CoA + NADH + H(+) [RHEA:22432]
